Pyrimidine catabolism in Oceanobacter kriegii DSM 6294
Subsystem of EMBL GEMs Oceanobacter kriegii DSM 6294, a genome-scale metabolic model of Oceanobacter kriegii DSM 6294. It holds 3 reactions and 1 gene.
The model file names no subsystems; reactions are grouped by the subsystem or pathway that their identifiers have in BiGG, VMH, KEGG or MetaCyc, so a group may be only a fragment of its pathway.

reaction | equation | compartment | EC | gene rule | PMID
Dihydropyrimidinase (5,6-dihydrouracil) | 5,6-dihydrouracil + H2O -> H+ + N-Carbamoyl-beta-alanine | cytosol | 3.5.2.2 | - | -
B-ureidopropionase | 2 H+ + H2O + N-Carbamoyl-beta-alanine -> Beta-Alanine + CO2 + Ammonium | cytosol | 3.5.1.6 | WP_036537701.1 | -
Dihydrouracil dehydrogenase (NADP) | 5,6-dihydrouracil + NADP+ <-> H+ + NADPH + Uracil | cytosol | 1.3.1.2 | - | -